External stimuli response > pathogen > defense mechanisms > systemic acquired resistance (SAR) > pipecolic acid metabolism > cyclodeaminase (SARD4)
Saccharum spontaneum, MapMan bin assignment (PLAZA 5.0)

Identifier: 26.9.3.1.5.2
Parent bin: External stimuli response > pathogen > defense mechanisms > systemic acquired resistance (SAR) > pipecolic acid metabolism

Genes assigned to this bin (2):
- Sspon.01G0013450-1A
- Sspon.01G0013450-2C
